Cell cycle organisation > mitosis and meiosis > meiotic recombination > meiotic crossover > class I interference-sensitive crossover pathway > transverse filament protein of synaptonemal complex (ZYP1/ZIP1)
Cenchrus purpureus, MapMan bin assignment (PLAZA 5.0)

Identifier: 13.3.5.5.1.3
Parent bin: Cell cycle organisation > mitosis and meiosis > meiotic recombination > meiotic crossover > class I interference-sensitive crossover pathway

Genes assigned to this bin (5):
GWHGAORA022319, GWHGAORA022738, GWHGAORA022772, GWHGAORA061847, GWHGAORA062038
